Organism: Alteromonas mediterranea DE. Proteins placed by automatic annotation (unreviewed entries).

Sub-pathway: 7,8-dihydroneopterin triphosphate from GTP
Step 1 of 1: GTP cyclohydrolase I (EC 3.5.4.16). Genes: folE (MADE_000001023420, T2DMH1)
  GTP + H2O = 7,8-dihydroneopterin 3'-triphosphate + formate + H(+) [RHEA:17473]

Pathway: 7,8-dihydroneopterin triphosphate biosynthesis (cofactor biosynthesis) in Alteromonas mediterranea DE.
